XMP biosynthesis via de novo pathway in Absidia glauca

Class: Purine metabolism. Proteins placed by automatic annotation (unreviewed entries).

Sub-pathway: XMP from IMP
Step 1 of 1: IMP dehydrogenase (EC 1.1.1.205). Genes: ABSGL_02892.1 scaffold 4049 (A0A163LWJ0), ABSGL_15189.1 scaffold 15431 (A0A168T5K9)
  IMP + NAD(+) + H2O = XMP + NADH + H(+) [RHEA:11708]
